MapMan bin: Protein homeostasis > ubiquitin-proteasome system > membrane-associated protein degradation > CDC48-NPL4-UFD1 chaperone complex
Species: Anthoceros agrestis
Database: MapMan bin assignment (PLAZA 5.0)
Identifier: 19.2.4.1
Parent bin: Protein homeostasis > ubiquitin-proteasome system > membrane-associated protein degradation
Child terms with annotated genes: Protein homeostasis > ubiquitin-proteasome system > membrane-associated protein degradation > CDC48-NPL4-UFD1 chaperone complex > platform ATPase component CDC48 (6); Protein homeostasis > ubiquitin-proteasome system > membrane-associated protein degradation > CDC48-NPL4-UFD1 chaperone complex > component UFD1 (2); Protein homeostasis > ubiquitin-proteasome system > membrane-associated protein degradation > CDC48-NPL4-UFD1 chaperone complex > component NPL4 (1)

Protein homeostasis > ubiquitin-proteasome system > membrane-associated protein degradation > CDC48-NPL4-UFD1 chaperone complex > platform ATPase component CDC48 (6):
AagrBONN_evm.TU.Sc2ySwM_228.3571, AagrBONN_evm.TU.Sc2ySwM_362.1946, AagrBONN_evm.TU.Sc2ySwM_228.3060, AagrBONN_evm.TU.Sc2ySwM_228.3033, AagrBONN_evm.TU.Sc2ySwM_368.1131, AagrBONN_evm.TU.Sc2ySwM_228.3050

Protein homeostasis > ubiquitin-proteasome system > membrane-associated protein degradation > CDC48-NPL4-UFD1 chaperone complex > component UFD1 (2):
- AagrBONN_evm.TU.Sc2ySwM_228.5694
- AagrBONN_evm.TU.Sc2ySwM_228.4165

Protein homeostasis > ubiquitin-proteasome system > membrane-associated protein degradation > CDC48-NPL4-UFD1 chaperone complex > component NPL4 (1):
AagrBONN_evm.TU.Sc2ySwM_228.2306
